MapMan bin: RNA processing > organelle machinery > pre-mRNA splicing > plastidial RNA splicing
Species: Durio zibethinus
Database: MapMan bin assignment (PLAZA 5.0)
Identifier: 16.11.4.1
Parent bin: RNA processing > organelle machinery > pre-mRNA splicing
Child terms with annotated genes: RNA processing > organelle machinery > pre-mRNA splicing > plastidial RNA splicing > group-II intron splicing (17); RNA processing > organelle machinery > pre-mRNA splicing > plastidial RNA splicing > splicing factor (CFM3) (1); RNA processing > organelle machinery > pre-mRNA splicing > plastidial RNA splicing > splicing factor (OTP51) (1); RNA processing > organelle machinery > pre-mRNA splicing > plastidial RNA splicing > splicing factor (OTP70) (1); RNA processing > organelle machinery > pre-mRNA splicing > plastidial RNA splicing > splicing factor (HPE1) (2)

RNA processing > organelle machinery > pre-mRNA splicing > plastidial RNA splicing > group-II intron splicing (17):
- Duzib168G1568
- Duzib251G0822
- Duzib168G0358
- Duzib138G1516
- Duzib084G0311
- Duzib093G0111
- Duzib147G0207
- Duzib052G0508
- Duzib251G0457
- Duzib150G0940
- Duzib177G0962
- Duzib205G1245
- Duzib264G0621
- Duzib116G0618
- Duzib133G0824
- Duzib138G1213
- Duzib084G0037

RNA processing > organelle machinery > pre-mRNA splicing > plastidial RNA splicing > splicing factor (CFM3) (1):
Duzib187G0200

RNA processing > organelle machinery > pre-mRNA splicing > plastidial RNA splicing > splicing factor (OTP51) (1):
- Duzib248G0151

RNA processing > organelle machinery > pre-mRNA splicing > plastidial RNA splicing > splicing factor (OTP70) (1):
- Duzib084G1262

RNA processing > organelle machinery > pre-mRNA splicing > plastidial RNA splicing > splicing factor (HPE1) (2):
- Duzib248G0774
- Duzib251G0321
